Organism: Homo sapiens
Evidence: text mining, prediction, high-throughput screens or automatic expansion of pathway diagrams; not curated as such by hand

Text-mined or predicted regulation:
Transcription factors without a cited paper, each regulates transcription of [this gene product]: KMT2A, NFE2L1 [ReMap, DoRothEA confidence D]; NRF1, TAF1 [ENCODE-proximal]

Intercellular roles and location: intracellular, transmembrane

Target: SELENOT
Identifier: P62341
Protein name: Thioredoxin reductase-like selenoprotein T